Organism: Flavimobilis marinus. Proteins placed by automatic annotation (unreviewed entries).

Sub-pathway: protein N(6)-(lipoyl)lysine from octanoyl-[acyl-carrier-protein]
Step 1 of 2: lipoyl(octanoyl) transferase (EC 2.3.1.181). Genes: lipB (SAMN04488035_1484, A0A1I2FU47)
  octanoyl-[ACP] + L-lysyl-[protein] = N(6)-octanoyl-L-lysyl-[protein] + holo-[ACP] + H(+) [RHEA:17665]
Step 2 of 2: lipoyl synthase (EC 2.8.1.8). Genes: lipA (SAMN04488035_1485, A0A1I2FU79)
  [[Fe-S] cluster scaffold protein carrying a second [4Fe-4S](2+) cluster] + N(6)-octanoyl-L-lysyl-[protein] + 2 oxidized [2Fe-2S]-[ferredoxin] + 2 S-adenosyl-L-methionine + 4 H(+) = [[Fe-S] cluster scaffold protein] + N(6)-[(R)-dihydrolipoyl]-L-lysyl-[protein] + 4 Fe(3+) + 2 hydrogen sulfide + 2 5'-deoxyadenosine + 2 L-methionine + 2 reduced [2Fe-2S]-[ferredoxin] [RHEA:16585]

Pathway: protein lipoylation via endogenous pathway (protein modification) in Flavimobilis marinus.
